Aeromonas_bestiarum_S23_bc23_testmultiplegenomes (TheMEMOLab/SalmonMicrobialGenomeAtlas_SMGA): Aminosugar metabolism
Organism: Aeromonas bestiarum
11 reactions and 17 genes.

- N-acetyl-D-mannosamine + H2O + Phosphoenolpyruvate → N-acetylneuraminate + phosphate in the cytosol. N-acetylneuraminate synthase, encoded by Aeromonas_bestiarum_S23_bc23__testmultiplegenomes.RAST.CDS.628 or Aeromonas_bestiarum_S23_bc23__testmultiplegenomes.RAST.CDS.1870.
- N-acetylneuraminate + CTP → CMP-N-acetyl-beta-neuraminate(2-) + Diphosphate in the cytosol. CMP Sialic Acid Synthase, encoded by Aeromonas_bestiarum_S23_bc23__testmultiplegenomes.RAST.CDS.1869.
- N-Acetyl-D-galactosamine 6-phosphate + H2O → Acetate + D-galactosamine-6-phosphate in the cytosol. N-acetylgalactosamine-6-phosphate amidohydrolase, encoded by Aeromonas_bestiarum_S23_bc23__testmultiplegenomes.RAST.CDS.2075 or Aeromonas_bestiarum_S23_bc23__testmultiplegenomes.RAST.CDS.2912.
- N,N-diacetylchitobiose + H2O ⇌ 2 N-acetyl-D-glucosamine in the cytosol. Hexosaminidase (EC 3.2.1.52), encoded by Aeromonas_bestiarum_S23_bc23__testmultiplegenomes.RAST.CDS.2072 or Aeromonas_bestiarum_S23_bc23__testmultiplegenomes.RAST.CDS.430 or Aeromonas_bestiarum_S23_bc23__testmultiplegenomes.RAST.CDS.431.
- N-acetyl-D-glucosamine + ATP → N-acetyl-D-glucosamine 6-phosphate(2-) + ADP + H+ in the cytosol. N-Acetylglucosamine Kinase (EC 2.7.1.59), encoded by Aeromonas_bestiarum_S23_bc23__testmultiplegenomes.RAST.CDS.2412.
- N-acetyl-D-glucosamine 6-phosphate(2-) + H2O → Acetate + D-Glucosamine 6-phosphate in the cytosol. N-Acetylglucosamine-6-Phosphate Deacetylase (EC 3.5.1.25), encoded by Aeromonas_bestiarum_S23_bc23__testmultiplegenomes.RAST.CDS.2075 or Aeromonas_bestiarum_S23_bc23__testmultiplegenomes.RAST.CDS.2912.
- D-Glucosamine 6-phosphate + H2O → D-Fructose 6-phosphate + Ammonium in the cytosol. Glucosamine-6-Phosphate Deaminase (EC 3.5.99.6), encoded by Aeromonas_bestiarum_S23_bc23__testmultiplegenomes.RAST.CDS.2074.
- D-Fructose 6-phosphate + L-glutamine → D-Glucosamine 6-phosphate + L-glutamate in the cytosol. Glutamine-Fructose-6-Phosphate Transaminase (EC 2.6.1.16), encoded by Aeromonas_bestiarum_S23_bc23__testmultiplegenomes.RAST.CDS.3706.
- N-Acetyl-D-glucosamine 1-phosphate + H+ + UTP → Diphosphate + UDP-N-acetyl-alpha-D-glucosamine(2-) in the cytosol. UDP-N-Acetylglucosamine Diphosphorylase (EC 2.7.7.23), encoded by Aeromonas_bestiarum_S23_bc23__testmultiplegenomes.RAST.CDS.3700 and Aeromonas_bestiarum_S23_bc23__testmultiplegenomes.RAST.CDS.3700.
- (R)-3-Hydroxytetradecanoyl-[acyl-carrier protein] + UDP-N-acetyl-alpha-D-glucosamine(2-) ⇌ acyl carrier protein + UDP-3-O-(3-hydroxytetradecanoyl)-N-acetylglucosamine in the cytosol. UDP-N-acetylglucosamine acyltransferase (EC 2.3.1.129), encoded by Aeromonas_bestiarum_S23_bc23__testmultiplegenomes.RAST.CDS.2483 or (Aeromonas_bestiarum_S23_bc23__testmultiplegenomes.RAST.CDS.132 or Aeromonas_bestiarum_S23_bc23__testmultiplegenomes.RAST.CDS.1417 or Aeromonas_bestiarum_S23_bc23__testmultiplegenomes.RAST.CDS.131).
- Phosphoenolpyruvate + UDP-N-acetyl-alpha-D-glucosamine(2-) ⇌ phosphate + UDP-N-acetyl-3-O-(1-carboxyvinyl)-D-glucosamine in the cytosol. UDP-N-acetylglucosamine 1-carboxyvinyltransferase (EC 2.5.1.7), encoded by Aeromonas_bestiarum_S23_bc23__testmultiplegenomes.RAST.CDS.4066.